Pathway: Steroid biosynthesis - Sinimarinibacterium sp. NLF-5-8
KEGG pathway sini00100
Organism: Sinimarinibacterium sp. NLF-5-8 (Prokaryotes > Bacteria > other Gammaproteobacteria > Sinimarinibacterium)
The steps and any description are KEGG's general ones. This genome's genes are matched to them by orthology.
Class: Metabolism > Lipid metabolism

[Reactions]
Obtusifoliol => 4alpha-Methyl-5alpha-ergosta-8,14,24(28)-trien-3beta-ol. Obtusifoliol + 3 [Reduced NADPH---hemoprotein reductase] + 3 Oxygen <=> 4alpha-Methyl-5alpha-ergosta-8,14,24(28)-trien-3beta-ol + Formate + 3 [Oxidized NADPH---hemoprotein reductase] + 4 H2O (R05731, EC 1.14.14.154). Catalysed by sterol 14alpha-demethylase: GT972_07865.
Lanosterol => 4,4-Dimethyl-5alpha-cholesta-8,14,24-trien-3beta-ol. Lanosterol + 3 [Reduced NADPH---hemoprotein reductase] + 3 Oxygen <=> 4,4-Dimethyl-5alpha-cholesta-8,14,24-trien-3beta-ol + Formate + 3 [Oxidized NADPH---hemoprotein reductase] + 4 H2O (R05640, EC 1.14.14.154). Catalysed by sterol 14alpha-demethylase: GT972_07865.
Lanosterol => 4,4-Dimethyl-5alpha-cholesta-8,14,24-trien-3beta-ol. Lanosterol + 6 Reduced ferredoxin + 6 H+ + 3 Oxygen <=> 4,4-Dimethyl-5alpha-cholesta-8,14,24-trien-3beta-ol + Formate + 6 Oxidized ferredoxin + 4 H2O (R12323, EC 1.14.15.36). Catalysed by sterol 14alpha-demethylase: GT972_07865.
Cholesterol ester => Cholesterol. Cholesterol ester + H2O <=> Cholesterol + Fatty acid (R01462, EC 3.1.1.13). Catalysed by TAG lipase / steryl ester hydrolase / phospholipase A2 / LPA acyltransferase: GT972_03355, GT972_06020.
